AGORA2 Prevotella bryantii B14: Transport, periplasmatic (part 3 of 3)
Organism: Prevotella bryantii B14
533 reactions.
Reactions are grouped by the subsystem they have in other AGORA2 strains.

357. Metronidazole diffusion extracellular to periplasm
   Metronidazole [extracellular] <-> Metronidazole [periplasm]

358. Sodium diffusion extracellular to periplasm
   Sodium [extracellular] <-> Sodium [periplasm]

359. Nicotinic acid transport by proton symport reversible, periplasmatic
   H+ [cytoplasm] + Nicotinate [cytoplasm] <-> H+ [periplasm] + Nicotinate [periplasm]

360. Nicotinate diffusion extracellular to periplasm
   Nicotinate [extracellular] <-> Nicotinate [periplasm]

361. Sodium Proton Antiporter (H:Na Is 1:1), periplasmatic
   H+ [periplasm] + Sodium [cytoplasm] <-> H+ [cytoplasm] + Sodium [periplasm]

362. Nitrosochloramphenicol diffusion extracellular to periplasm
   Nitrosochloramphenicol [extracellular] <-> Nitrosochloramphenicol [periplasm]

363. Nitrosochloramphenicol transport, reversible, hypothetical reaction, periplasmatic
   Nitrosochloramphenicol [periplasm] <-> Nitrosochloramphenicol [cytoplasm]

364. Transport of Ammonium ion, periplasmatic
   Ammonium [periplasm] <-> Ammonium [cytoplasm]

365. Ammonium diffusion extracellular to periplasm
   Ammonium [extracellular] <-> Ammonium [periplasm]

366. Nisoldipine (M5) Glucuronide diffusion extracellular to periplasm
   Nisoldipine (M5) Glucuronide [extracellular] <-> Nisoldipine (M5) Glucuronide [periplasm]

367. Nisoldipine (M5) diffusion extracellular to periplasm
   Nisoldipine (M5) [extracellular] <-> Nisoldipine (M5) [periplasm]

368. Norverapamil Glucuronide diffusion extracellular to periplasm
   Norverapamil Glucuronide [extracellular] <-> Norverapamil Glucuronide [periplasm]

369. Norverapamil diffusion extracellular to periplasm
   Norverapamil [extracellular] <-> Norverapamil [periplasm]

370. Nitrazepam, Benzalin, Neozepam diffusion extracellular to periplasm
   Nitrazepam, Benzalin, Neozepam [extracellular] <-> Nitrazepam, Benzalin, Neozepam [periplasm]

371. Nitrazepam transport, reversible, hypothetical reaction, periplasmatic
   Nitrazepam, Benzalin, Neozepam [periplasm] <-> Nitrazepam, Benzalin, Neozepam [cytoplasm]

372. N-Hydroxylated Phenacetin Glucuronide diffusion extracellular to periplasm
   N-Hydroxylated Phenacetin Glucuronide [extracellular] <-> N-Hydroxylated Phenacetin Glucuronide [periplasm]

373. N-Hydroxylated Phenacetin diffusion extracellular to periplasm
   N-Hydroxylated Phenacetin [extracellular] <-> N-Hydroxylated Phenacetin [periplasm]

374. O2 diffusion extracellular to periplasm
   O2 [extracellular] <-> O2 [periplasm]

375. O2 Transport (Diffusion), periplasmatic
   O2 [periplasm] <-> O2 [cytoplasm]

376. octadecanoate (n-C18:0) diffusion extracellular to periplasm
   octadecanoate (n-C18:0) [extracellular] <-> octadecanoate (n-C18:0) [periplasm]

377. Octadecanoate transport via proton symport, periplasmatic
   H+ [periplasm] + octadecanoate (n-C18:0) [periplasm] -> H+ [cytoplasm] + octadecanoate (n-C18:0) [cytoplasm]

378. O-Desmethylepigalantamine Glucuronide diffusion extracellular to periplasm
   O-Desmethylepigalantamine Glucuronide [extracellular] <-> O-Desmethylepigalantamine Glucuronide [periplasm]

379. O-Desmethylepigalantamine diffusion extracellular to periplasm
   O-Desmethylepigalantamine [extracellular] <-> O-Desmethylepigalantamine [periplasm]

380. O-Desmethylgalantamine Glucuronide diffusion extracellular to periplasm
   O-Desmethylgalantamine Glucuronide [extracellular] <-> O-Desmethylgalantamine Glucuronide [periplasm]

381. O-Desmethylgalantamine diffusion extracellular to periplasm
   O-Desmethylgalantamine [extracellular] <-> O-Desmethylgalantamine [periplasm]

382. Etravarine Monohydroxylated Glucuronide (M7) diffusion extracellular to periplasm
   Etravarine Monohydroxylated Glucuronide (M7) [extracellular] <-> Etravarine Monohydroxylated Glucuronide (M7) [periplasm]

383. Etravarine Monohydroxylated (M1, M2, M3) diffusion extracellular to periplasm
   Etravarine Monohydroxylated (M1, M2, M3) [extracellular] <-> Etravarine Monohydroxylated (M1, M2, M3) [periplasm]

384. Phenobarbital O-Glucuronide diffusion extracellular to periplasm
   Phenobarbital O-Glucuronide [extracellular] <-> Phenobarbital O-Glucuronide [periplasm]

385. P-Hydroxyphenobarbital diffusion extracellular to periplasm
   P-Hydroxyphenobarbital [extracellular] <-> P-Hydroxyphenobarbital [periplasm]

386. Lead diffusion extracellular to periplasm
   Lead [extracellular] <-> Lead [periplasm]

387. Lead (Pb+2) ABC transporter, periplasmatic
   ATP [cytoplasm] + H2O [cytoplasm] + Lead [cytoplasm] -> ADP [cytoplasm] + H+ [cytoplasm] + Lead [periplasm] + phosphate [cytoplasm]

388. p-Cresol diffusion extracellular to periplasm
   p-Cresol [extracellular] <-> p-Cresol [periplasm]

389. p-cresol transport via proton symport, periplasmatic
   H+ [periplasm] + p-Cresol [periplasm] <-> H+ [cytoplasm] + p-Cresol [cytoplasm]

390. Protoheme diffusion extracellular to periplasm
   Protoheme [extracellular] <-> Protoheme [periplasm]

391. Heme transport via ABC system, periplasmatic
   ATP [cytoplasm] + H2O [cytoplasm] + Protoheme [periplasm] -> ADP [cytoplasm] + H+ [cytoplasm] + Protoheme [cytoplasm] + phosphate [cytoplasm]

392. L-phenylalanine diffusion extracellular to periplasm
   L-phenylalanine [extracellular] <-> L-phenylalanine [periplasm]

393. 3-(3-Hydroxyphenyl)Propionate Glucuronide diffusion extracellular to periplasm
   3-(3-Hydroxyphenyl)Propionate Glucuronide [extracellular] <-> 3-(3-Hydroxyphenyl)Propionate Glucuronide [periplasm]

394. p-hydroxyphenylpropionic acid diffusion extracellular to periplasm
   p-hydroxyphenylpropionic acid [extracellular] <-> p-hydroxyphenylpropionic acid [periplasm]

395. Phenacetin Glucuronide diffusion extracellular to periplasm
   Phenacetin Glucuronide [extracellular] <-> Phenacetin Glucuronide [periplasm]

396. phosphate transport via ABC system, periplasmatic
   ATP [cytoplasm] + H2O [cytoplasm] + phosphate [periplasm] -> ADP [cytoplasm] + H+ [cytoplasm] + 2 phosphate [cytoplasm]

397. PIt6b irreversible, periplasmatic
   H+ [periplasm] + phosphate [periplasm] -> H+ [cytoplasm] + phosphate [cytoplasm]

398. PIt7ir, periplasmatic
   3 Sodium [periplasm] + phosphate [periplasm] -> 3 Sodium [cytoplasm] + phosphate [cytoplasm]

399. hydrogenphosphate diffusion extracellular to periplasm
   phosphate [extracellular] <-> phosphate [periplasm]

400. Diphosphate export via proton symport, periplasmatic
   H+ [cytoplasm] + Diphosphate [cytoplasm] -> H+ [periplasm] + Diphosphate [periplasm]

401. Diphosphate diffusion extracellular to periplasm
   Diphosphate [extracellular] <-> Diphosphate [periplasm]

402. Probenecid Acyl Beta-D-Glucuronide diffusion extracellular to periplasm
   Probenecid Acyl Beta-D-Glucuronide [extracellular] <-> Probenecid Acyl Beta-D-Glucuronide [periplasm]

403. Probenecid diffusion extracellular to periplasm
   Probenecid [extracellular] <-> Probenecid [periplasm]

404. Prontosil Glucuronide diffusion extracellular to periplasm
   Prontosil Glucuronide [extracellular] <-> Prontosil Glucuronide [periplasm]

405. Prontosil diffusion extracellular to periplasm
   Prontosil [extracellular] <-> Prontosil [periplasm]

406. Propranolol Glucuronide diffusion extracellular to periplasm
   Propranolol Glucuronide [extracellular] <-> Propranolol Glucuronide [periplasm]

407. Propranolol diffusion extracellular to periplasm
   Propranolol [extracellular] <-> Propranolol [periplasm]

408. Paroxetine Mii Glucuronide diffusion extracellular to periplasm
   Paroxetine Mii Glucuronide [extracellular] <-> Paroxetine Mii Glucuronide [periplasm]

409. Paroxetine Mii diffusion extracellular to periplasm
   Paroxetine Mii [extracellular] <-> Paroxetine Mii [periplasm]

410. Paroxetine Mi Glucuronide diffusion extracellular to periplasm
   Paroxetine Mi Glucuronide [extracellular] <-> Paroxetine Mi Glucuronide [periplasm]

411. Paroxetine Mi diffusion extracellular to periplasm
   Paroxetine Mi [extracellular] <-> Paroxetine Mi [periplasm]

412. pitavastatin-glucuronide diffusion extracellular to periplasm
   pitavastatin-glucuronide [extracellular] <-> pitavastatin-glucuronide [periplasm]

413. pitavastatin diffusion extracellular to periplasm
   pitavastatin [extracellular] <-> pitavastatin [periplasm]

414. pravastatin glucuronide diffusion extracellular to periplasm
   pravastatin glucuronide [extracellular] <-> pravastatin glucuronide [periplasm]

415. pravastatin diffusion extracellular to periplasm
   pravastatin [extracellular] <-> pravastatin [periplasm]

416. Pyridoxamine diffusion extracellular to periplasm
   Pyridoxamine [extracellular] <-> Pyridoxamine [periplasm]

417. Pyridoxamine transport via ECF transporter, periplasmatic
   ATP [cytoplasm] + H2O [cytoplasm] + Pyridoxamine [periplasm] -> ADP [cytoplasm] + H+ [cytoplasm] + phosphate [cytoplasm] + Pyridoxamine [cytoplasm]

418. Pyridoxine diffusion extracellular to periplasm
   Pyridoxine [extracellular] <-> Pyridoxine [periplasm]

419. Pyridoxine transport via ECF transporter, periplasmatic
   ATP [cytoplasm] + H2O [cytoplasm] + Pyridoxine [periplasm] -> ADP [cytoplasm] + H+ [cytoplasm] + phosphate [cytoplasm] + Pyridoxine [cytoplasm]

420. Pyridoxal diffusion extracellular to periplasm
   Pyridoxal [extracellular] <-> Pyridoxal [periplasm]

421. Pyridoxal transport via ECF transporter, periplasmatic
   ATP [cytoplasm] + H2O [cytoplasm] + Pyridoxal [periplasm] -> ADP [cytoplasm] + H+ [cytoplasm] + phosphate [cytoplasm] + Pyridoxal [cytoplasm]

422. Ubiquinone-8 uptake via ABC transporter, periplasmatic
   ATP [cytoplasm] + H2O [cytoplasm] + Ubiquinone-8 [periplasm] -> ADP [cytoplasm] + H+ [cytoplasm] + phosphate [cytoplasm] + Ubiquinone-8 [cytoplasm]

423. Ubiquinone-8 diffusion extracellular to periplasm
   Ubiquinone-8 [extracellular] <-> Ubiquinone-8 [periplasm]

424. Lactam N-Glucuronide Of R406 diffusion extracellular to periplasm
   Lactam N-Glucuronide Of R406 [extracellular] <-> Lactam N-Glucuronide Of R406 [periplasm]

425. R406 diffusion extracellular to periplasm
   R406 [extracellular] <-> R406 [periplasm]

426. Glucuronide R529 diffusion extracellular to periplasm
   Glucuronide R529 [extracellular] <-> Glucuronide R529 [periplasm]

427. R529 diffusion extracellular to periplasm
   R529 [extracellular] <-> R529 [periplasm]

428. Raffinose diffusion extracellular to periplasm
   Raffinose [extracellular] <-> Raffinose [periplasm]

429. raffinose transport via ABC system (import), periplasmatic
   ATP [cytoplasm] + H2O [cytoplasm] + Raffinose [periplasm] -> ADP [cytoplasm] + H+ [cytoplasm] + phosphate [cytoplasm] + Raffinose [cytoplasm]

430. regorafenib-N-β-glucuronide diffusion extracellular to periplasm
   regorafenib-N-β-glucuronide [extracellular] <-> regorafenib-N-β-glucuronide [periplasm]

431. Regorafenib diffusion extracellular to periplasm
   Regorafenib [extracellular] <-> Regorafenib [periplasm]

432. Repaglinide Acyl-Beta-D-Glucuronide diffusion extracellular to periplasm
   Repaglinide Acyl-Beta-D-Glucuronide [extracellular] <-> Repaglinide Acyl-Beta-D-Glucuronide [periplasm]

433. Repaglinide diffusion extracellular to periplasm
   Repaglinide [extracellular] <-> Repaglinide [periplasm]

434. SKF 104557 Carbamyl Glucuronide diffusion extracellular to periplasm
   SKF 104557 Carbamyl Glucuronide [extracellular] <-> SKF 104557 Carbamyl Glucuronide [periplasm]

435. SKF 104557  (N-Despropyl Ropinirole) diffusion extracellular to periplasm
   SKF 104557 (N-Despropyl Ropinirole) [extracellular] <-> SKF 104557 (N-Despropyl Ropinirole) [periplasm]

436. SKF 96990 Glucuronide diffusion extracellular to periplasm
   SKF 96990 Glucuronide [extracellular] <-> SKF 96990 Glucuronide [periplasm]

437. SKF 96990 diffusion extracellular to periplasm
   SKF 96990 [extracellular] <-> SKF 96990 [periplasm]

438. SKF 89124 Glucuronide diffusion extracellular to periplasm
   SKF 89124 Glucuronide [extracellular] <-> SKF 89124 Glucuronide [periplasm]

439. Hydroxy Ropinirole diffusion extracellular to periplasm
   Hydroxy Ropinirole [extracellular] <-> Hydroxy Ropinirole [periplasm]

440. rosuvastatin-glucuronide diffusion extracellular to periplasm
   rosuvastatin-glucuronide [extracellular] <-> rosuvastatin-glucuronide [periplasm]

441. rosuvastatin diffusion extracellular to periplasm
   rosuvastatin [extracellular] <-> rosuvastatin [periplasm]

442. Sb-611855 (Intermediate Of M3) diffusion extracellular to periplasm
   Sb-611855 (Intermediate Of M3) [extracellular] <-> Sb-611855 (Intermediate Of M3) [periplasm]

443. Sb_Y (Intermediate Of M4) diffusion extracellular to periplasm
   Sb_Y (Intermediate Of M4) [extracellular] <-> Sb_Y (Intermediate Of M4) [periplasm]

444. SCH 488128 diffusion extracellular to periplasm
   SCH 488128 [extracellular] <-> SCH 488128 [periplasm]

445. SCH 57871 Glucuronide diffusion extracellular to periplasm
   SCH 57871 Glucuronide [extracellular] <-> SCH 57871 Glucuronide [periplasm]

446. SCH 57871 diffusion extracellular to periplasm
   SCH 57871 [extracellular] <-> SCH 57871 [periplasm]

447. Nw 1689 Acyl Glucuronide diffusion extracellular to periplasm
   Nw 1689 Acyl Glucuronide [extracellular] <-> Nw 1689 Acyl Glucuronide [periplasm]

448. Nw 1689 (N-Dealkylated Safinamide) diffusion extracellular to periplasm
   Nw 1689 (N-Dealkylated Safinamide) [extracellular] <-> Nw 1689 (N-Dealkylated Safinamide) [periplasm]

449. Sulfathiazole Glucuronide diffusion extracellular to periplasm
   Sulfathiazole Glucuronide [extracellular] <-> Sulfathiazole Glucuronide [periplasm]

450. Sulfathiazole diffusion extracellular to periplasm
   Sulfathiazole [extracellular] <-> Sulfathiazole [periplasm]

451. Siroheme diffusion extracellular to periplasm
   Siroheme [extracellular] <-> Siroheme [periplasm]

452. Siroheme transport via ABC system, periplasmatic
   ATP [cytoplasm] + H2O [cytoplasm] + Siroheme [periplasm] -> ADP [cytoplasm] + H+ [cytoplasm] + phosphate [cytoplasm] + Siroheme [cytoplasm]

453. simvastatin-acyl-glucuronide diffusion extracellular to periplasm
   simvastatin-acyl-glucuronide [extracellular] <-> simvastatin-acyl-glucuronide [periplasm]

454. 2-Sulfamoylacetylphenol Glucuronide diffusion extracellular to periplasm
   2-Sulfamoylacetylphenol Glucuronide [extracellular] <-> 2-Sulfamoylacetylphenol Glucuronide [periplasm]

455. 2-Sulfamoylacetylphenol diffusion extracellular to periplasm
   2-Sulfamoylacetylphenol [extracellular] <-> 2-Sulfamoylacetylphenol [periplasm]

456. simvastatin dihydroxy acid form diffusion extracellular to periplasm
   simvastatin dihydroxy acid form [extracellular] <-> simvastatin dihydroxy acid form [periplasm]

457. SN38 glucuronide diffusion extracellular to periplasm
   SN38 glucuronide [extracellular] <-> SN38 glucuronide [periplasm]

458. SN-38 diffusion extracellular to periplasm
   SN-38 [extracellular] <-> SN-38 [periplasm]

459. sulfate diffusion extracellular to periplasm
   sulfate [extracellular] <-> sulfate [periplasm]

460. sulfate transport in via proton symport, periplasmatic
   H+ [periplasm] + sulfate [periplasm] <-> H+ [cytoplasm] + sulfate [cytoplasm]

461. Spermidine diffusion extracellular to periplasm
   Spermidine [extracellular] <-> Spermidine [periplasm]

462. spermidine transport via ABC system, periplasmatic, EC 3.6.3.31
   ATP [cytoplasm] + H2O [cytoplasm] + Spermidine [periplasm] -> ADP [cytoplasm] + H+ [cytoplasm] + phosphate [cytoplasm] + Spermidine [cytoplasm]

463. Sulfinpyrazone Glucuronide diffusion extracellular to periplasm
   Sulfinpyrazone Glucuronide [extracellular] <-> Sulfinpyrazone Glucuronide [periplasm]

464. Sulfinpyrazone Sulfone Glucuronide diffusion extracellular to periplasm
   Sulfinpyrazone Sulfone Glucuronide [extracellular] <-> Sulfinpyrazone Sulfone Glucuronide [periplasm]

465. Sulfinpyrazone Sulfone diffusion extracellular to periplasm
   Sulfinpyrazone Sulfone [extracellular] <-> Sulfinpyrazone Sulfone [periplasm]

466. Sulfinpyrazone diffusion extracellular to periplasm
   Sulfinpyrazone [extracellular] <-> Sulfinpyrazone [periplasm]

467. Sorivudine diffusion extracellular to periplasm
   Sorivudine [extracellular] <-> Sorivudine [periplasm]

468. Sorivudine transport in via proton symport, periplasmatic
   H+ [periplasm] + Sorivudine [periplasm] -> H+ [cytoplasm] + Sorivudine [cytoplasm]

469. Sitagliptin M3 (Ether Glucuronide Conjugate Of A Hydroxylated Derivative) diffusion extracellular to periplasm
   Sitagliptin M3 (Ether Glucuronide Conjugate Of A Hydroxylated Derivative) [extracellular] <-> Sitagliptin M3 (Ether Glucuronide Conjugate Of A Hydroxylated Derivative) [periplasm]

470. Sitagliptin M4 (N-Carbomyl Glucuronide Conjugate) diffusion extracellular to periplasm
   Sitagliptin M4 (N-Carbomyl Glucuronide Conjugate) [extracellular] <-> Sitagliptin M4 (N-Carbomyl Glucuronide Conjugate) [periplasm]

471. Sitagliptin diffusion extracellular to periplasm
   Sitagliptin [extracellular] <-> Sitagliptin [periplasm]

472. Stachyose diffusion extracellular to periplasm
   Stachyose [extracellular] <-> Stachyose [periplasm]

473. stachyose transport via ABC system (import), periplasmatic
   ATP [cytoplasm] + H2O [cytoplasm] + Stachyose [periplasm] -> ADP [cytoplasm] + H+ [cytoplasm] + phosphate [cytoplasm] + Stachyose [cytoplasm]

474. Succinate diffusion extracellular to periplasm
   Succinate [extracellular] <-> Succinate [periplasm]

475. succinate transport via proton symport, periplasmatic
   H+ [periplasm] + Succinate [periplasm] <-> H+ [cytoplasm] + Succinate [cytoplasm]

476. Sucrose diffusion extracellular to periplasm
   Sucrose [extracellular] <-> Sucrose [periplasm]

477. sucrose transport in via proton symport, periplasmatic
   H+ [periplasm] + Sucrose [periplasm] -> H+ [cytoplasm] + Sucrose [cytoplasm]

478. S-4-Hydroxywarfarin Glucuronate diffusion extracellular to periplasm
   S-4-Hydroxywarfarin Glucuronate [extracellular] <-> S-4-Hydroxywarfarin Glucuronate [periplasm]

479. S-4-Hydroxywarfarin diffusion extracellular to periplasm
   S-4-Hydroxywarfarin [extracellular] <-> S-4-Hydroxywarfarin [periplasm]

480. S-6-Hydroxywarfarin Glucuronate diffusion extracellular to periplasm
   S-6-Hydroxywarfarin Glucuronate [extracellular] <-> S-6-Hydroxywarfarin Glucuronate [periplasm]

481. S-6-Hydroxywarfarin diffusion extracellular to periplasm
   S-6-Hydroxywarfarin [extracellular] <-> S-6-Hydroxywarfarin [periplasm]

482. N-(2-Methyl-3-Chlorophenyl)-Anthranilic Acid diffusion extracellular to periplasm
   N-(2-Methyl-3-Chlorophenyl)-Anthranilic Acid [extracellular] <-> N-(2-Methyl-3-Chlorophenyl)-Anthranilic Acid [periplasm]

483. Troglitazone Glucuronide diffusion extracellular to periplasm
   Troglitazone Glucuronide [extracellular] <-> Troglitazone Glucuronide [periplasm]

484. Troglitazone diffusion extracellular to periplasm
   Troglitazone [extracellular] <-> Troglitazone [periplasm]

485. thiomethyl-sulphoxide-conjugate-acetaminophen diffusion extracellular to periplasm
   thiomethyl-sulphoxide-conjugate-acetaminophen [extracellular] <-> thiomethyl-sulphoxide-conjugate-acetaminophen [periplasm]

486. Thymidine diffusion extracellular to periplasm
   Thymidine [extracellular] <-> Thymidine [periplasm]

487. Thymidine Transport in via Proton Symport Reversible, periplasmatic
   H+ [periplasm] + Thymidine [periplasm] <-> H+ [cytoplasm] + Thymidine [cytoplasm]

488. Tolfenamic Acid 1A diffusion extracellular to periplasm
   Tolfenamic Acid 1A [extracellular] <-> Tolfenamic Acid 1A [periplasm]

489. Tolfenamic Acid 1B diffusion extracellular to periplasm
   Tolfenamic Acid 1B [extracellular] <-> Tolfenamic Acid 1B [periplasm]

490. Tolfenamic Acid 1X diffusion extracellular to periplasm
   Tolfenamic Acid 1X [extracellular] <-> Tolfenamic Acid 1X [periplasm]

491. Tolfenamic Acid 2A diffusion extracellular to periplasm
   Tolfenamic Acid 2A [extracellular] <-> Tolfenamic Acid 2A [periplasm]

492. Tolfenamic Acid 2 diffusion extracellular to periplasm
   Tolfenamic Acid 2 [extracellular] <-> Tolfenamic Acid 2 [periplasm]

493. Tolfenamic Acid 3 diffusion extracellular to periplasm
   Tolfenamic Acid 3 [extracellular] <-> Tolfenamic Acid 3 [periplasm]

494. Tolfenamic Acid 4 diffusion extracellular to periplasm
   Tolfenamic Acid 4 [extracellular] <-> Tolfenamic Acid 4 [periplasm]

495. N-(2-Hydroxymethyl-3-Chlorophenyl)-Anthranilic Acid  diffusion extracellular to periplasm
   N-(2-Hydroxymethyl-3-Chlorophenyl)-Anthranilic Acid [extracellular] <-> N-(2-Hydroxymethyl-3-Chlorophenyl)-Anthranilic Acid [periplasm]

496. N-(2-Hydroxymethyl-3-Chloro-4-Hydroxyphenyl)-Anthranilic Acid  diffusion extracellular to periplasm
   N-(2-Hydroxymethyl-3-Chloro-4-Hydroxyphenyl)-Anthranilic Acid [extracellular] <-> N-(2-Hydroxymethyl-3-Chloro-4-Hydroxyphenyl)-Anthranilic Acid [periplasm]

497. N-(2-Formyl-3-Chlorophenyl) Anthranilic Acid  diffusion extracellular to periplasm
   N-(2-Formyl-3-Chlorophenyl) Anthranilic Acid [extracellular] <-> N-(2-Formyl-3-Chlorophenyl) Anthranilic Acid [periplasm]

498. Tolfenamic Acid M4A diffusion extracellular to periplasm
   Tolfenamic Acid M4A [extracellular] <-> Tolfenamic Acid M4A [periplasm]

499. N-(2-Methyl-3- Chloro-4-Hydroxyphenyl)-Anthranilic Acid  diffusion extracellular to periplasm
   N-(2-Methyl-3- Chloro-4-Hydroxyphenyl)-Anthranilic Acid [extracellular] <-> N-(2-Methyl-3- Chloro-4-Hydroxyphenyl)-Anthranilic Acid [periplasm]

500. Tolfenamic Acid M5A diffusion extracellular to periplasm
   Tolfenamic Acid M5A [extracellular] <-> Tolfenamic Acid M5A [periplasm]

501. Tolfenamic Acid M5B diffusion extracellular to periplasm
   Tolfenamic Acid M5B [extracellular] <-> Tolfenamic Acid M5B [periplasm]

502. N-(2-Methyl-3-Chloro-5-Hydroxyphenyl)-Anthranilic Acid  diffusion extracellular to periplasm
   N-(2-Methyl-3-Chloro-5-Hydroxyphenyl)-Anthranilic Acid [extracellular] <-> N-(2-Methyl-3-Chloro-5-Hydroxyphenyl)-Anthranilic Acid [periplasm]

503. N-(2-Carboxy-3-Chlorophenyl)-Anthranilic Acid  diffusion extracellular to periplasm
   N-(2-Carboxy-3-Chlorophenyl)-Anthranilic Acid [extracellular] <-> N-(2-Carboxy-3-Chlorophenyl)-Anthranilic Acid [periplasm]

504. N-(2-Methyl-3-Chloro-4-Metoxyphenyl)-Anthranilic Acid  diffusion extracellular to periplasm
   N-(2-Methyl-3-Chloro-4-Metoxyphenyl)-Anthranilic Acid [extracellular] <-> N-(2-Methyl-3-Chloro-4-Metoxyphenyl)-Anthranilic Acid [periplasm]

505. Tolfenamic Acid diffusion extracellular to periplasm
   Tolfenamic Acid [extracellular] <-> Tolfenamic Acid [periplasm]

506. Telmisartan Glucuronide diffusion extracellular to periplasm
   Telmisartan Glucuronide [extracellular] <-> Telmisartan Glucuronide [periplasm]

507. Telmisartan diffusion extracellular to periplasm
   Telmisartan [extracellular] <-> Telmisartan [periplasm]

508. thiomethyl-conjugate-acetaminophen diffusion extracellular to periplasm
   thiomethyl-conjugate-acetaminophen [extracellular] <-> thiomethyl-conjugate-acetaminophen [periplasm]

509. Tolcapone N-Acetyl Amino Glucuronide diffusion extracellular to periplasm
   Tolcapone N-Acetyl Amino Glucuronide [extracellular] <-> Tolcapone N-Acetyl Amino Glucuronide [periplasm]

510. Tolcapone N-Acetyl Amino Metabolite diffusion extracellular to periplasm
   Tolcapone N-Acetyl Amino Metabolite [extracellular] <-> Tolcapone N-Acetyl Amino Metabolite [periplasm]

511. Tolcapone Amine Glucuronide diffusion extracellular to periplasm
   Tolcapone Amine Glucuronide [extracellular] <-> Tolcapone Amine Glucuronide [periplasm]

512. Tolcapone Amine Derivative diffusion extracellular to periplasm
   Tolcapone Amine Derivative [extracellular] <-> Tolcapone Amine Derivative [periplasm]

513. Tolcapone 3-Beta-D-Glucuronide diffusion extracellular to periplasm
   Tolcapone 3-Beta-D-Glucuronide [extracellular] <-> Tolcapone 3-Beta-D-Glucuronide [periplasm]

514. Tolcapone diffusion extracellular to periplasm
   Tolcapone [extracellular] <-> Tolcapone [periplasm]

515. Tempol Hydroxylamine diffusion extracellular to periplasm
   Tempol Hydroxylamine [extracellular] <-> Tempol Hydroxylamine [periplasm]

516. Tempol 1-O-Glucuronide And 4-O-Glucoside diffusion extracellular to periplasm
   Tempol 1-O-Glucuronide And 4-O-Glucoside [extracellular] <-> Tempol 1-O-Glucuronide And 4-O-Glucoside [periplasm]

517. Tempol 4-O-Glucuronide diffusion extracellular to periplasm
   Tempol 4-O-Glucuronide [extracellular] <-> Tempol 4-O-Glucuronide [periplasm]

518. Tempol 4-O-Glucoside diffusion extracellular to periplasm
   Tempol 4-O-Glucoside [extracellular] <-> Tempol 4-O-Glucoside [periplasm]

519. thiomethyl-sulphoxide-acetaminophen-glucuronide diffusion extracellular to periplasm
   thiomethyl-sulphoxide-acetaminophen-glucuronide [extracellular] <-> thiomethyl-sulphoxide-acetaminophen-glucuronide [periplasm]

520. tetradecanoate (n-C14:0) diffusion extracellular to periplasm
   tetradecanoate (n-C14:0) [extracellular] <-> tetradecanoate (n-C14:0) [periplasm]

521. Tetradecanoate transport via proton symport, periplasmatic
   H+ [periplasm] + tetradecanoate (n-C14:0) [periplasm] -> H+ [cytoplasm] + tetradecanoate (n-C14:0) [cytoplasm]

522. uracil diffusion extracellular to periplasm
   uracil [extracellular] <-> uracil [periplasm]

523. uracil transport in via proton symport, periplasmatic
   H+ [periplasm] + uracil [periplasm] -> H+ [cytoplasm] + uracil [cytoplasm]

524. Uridine diffusion extracellular to periplasm
   Uridine [extracellular] <-> Uridine [periplasm]

525. Uridine Transport in via Proton Symport Reversible, periplasmatic
   H+ [periplasm] + Uridine [periplasm] <-> H+ [cytoplasm] + Uridine [cytoplasm]

526. L-valine diffusion extracellular to periplasm
   L-valine [extracellular] <-> L-valine [periplasm]

527. L-valine reversible transport via proton symport, periplasmatic
   H+ [periplasm] + L-valine [periplasm] <-> H+ [cytoplasm] + L-valine [cytoplasm]

528. Oat spelt xylan, MW 79200 (DOI: 10.1002/masy.200551405) = 528 xyl_D diffusion extracellular to periplasm
   Oat spelt xylan [extracellular] <-> Oat spelt xylan [periplasm]

529. aldehydo-D-xylose diffusion extracellular to periplasm
   aldehydo-D-xylose [extracellular] <-> aldehydo-D-xylose [periplasm]

530. D-xylose transport via ABC system, periplasmatic
   ATP [cytoplasm] + H2O [cytoplasm] + aldehydo-D-xylose [periplasm] -> ADP [cytoplasm] + H+ [cytoplasm] + phosphate [cytoplasm] + aldehydo-D-xylose [cytoplasm]

531. D-Xylose Reversible Transport, periplasmatic
   aldehydo-D-xylose [periplasm] <-> aldehydo-D-xylose [cytoplasm]

532. Zinc diffusion extracellular to periplasm
   Zinc [extracellular] <-> Zinc [periplasm]

533. zinc transport via ABC system, periplasmatic, EC 3.6.3.5
   ATP [cytoplasm] + H2O [cytoplasm] + Zinc [periplasm] -> ADP [cytoplasm] + H+ [cytoplasm] + phosphate [cytoplasm] + Zinc [cytoplasm]